Pathway: Valine, leucine and isoleucine degradation - Ligilactobacillus saerimneri
KEGG pathway lsw00280
Organism: Ligilactobacillus saerimneri (Prokaryotes > Bacteria > Bacilli > Ligilactobacillus)
The steps and any description are KEGG's general ones. This genome's genes are matched to them by orthology.
Class: Metabolism > Amino acid metabolism

## Reactions
L-Leucine <=> 4-Methyl-2-oxopentanoate. L-Leucine + 2-Oxoglutarate <=> 4-Methyl-2-oxopentanoate + L-Glutamate (R01090, EC 2.6.1.42). Catalysed by branched-chain amino acid aminotransferase: GTO87_08580.
Acetyl-CoA + Acetoacetyl-CoA => (S)-3-Hydroxy-3-methylglutaryl-CoA. (S)-3-Hydroxy-3-methylglutaryl-CoA + CoA <=> Acetyl-CoA + H2O + Acetoacetyl-CoA (R01978, EC 2.3.3.10). Catalysed by hydroxymethylglutaryl-CoA synthase: GTO87_05065.
(S)-3-Hydroxyisobutyrate <=> (S)-Methylmalonate semialdehyde. (S)-3-Hydroxyisobutyrate + NAD+ <=> (S)-Methylmalonate semialdehyde + NADH + H+ (R05066, EC 1.1.1.31). Catalysed by 3-hydroxyisobutyrate dehydrogenase: GTO87_08070.
L-Valine <=> 3-Methyl-2-oxobutanoic acid. L-Valine + 2-Oxoglutarate <=> 3-Methyl-2-oxobutanoic acid + L-Glutamate (R01214, EC 2.6.1.42). Catalysed by branched-chain amino acid aminotransferase: GTO87_08580.
L-Isoleucine <=> (S)-3-Methyl-2-oxopentanoic acid. L-Isoleucine + 2-Oxoglutarate <=> (S)-3-Methyl-2-oxopentanoic acid + L-Glutamate (R02199, EC 2.6.1.42). Catalysed by branched-chain amino acid aminotransferase: GTO87_08580.
